Organism: Physcomitrium patens
Source: MapMan bin assignment (PLAZA 5.0)

Genes assigned to this bin (1):
- LOC112288042 (phosphatidylinositol 3-kinase, root isoform)

MapMan bin: Multi-process regulation > phosphatidylinositol and inositol phosphate system > biosynthesis > phosphatidylinositol kinase activities > phosphatidylinositol 3-kinase (VPS34)
Identifier: 27.5.1.4.1
Parent bin: Multi-process regulation > phosphatidylinositol and inositol phosphate system > biosynthesis > phosphatidylinositol kinase activities
